# Cysteine and methionine metabolism - Neptunomonas phycophila Scap09
KEGG pathway nphy00270
Organism: Neptunomonas phycophila Scap09 (Prokaryotes > Bacteria > other Gammaproteobacteria > Oceanospirillales)
Derived from the reference map by orthology, which does not show that the pathway is active here.
Only part of this genome's gene assignments is listed here.
Class: Metabolism > Amino acid metabolism

Reactions
  5'-Methylthioadenosine => 5-Methylthio-D-ribose. 5'-Methylthioadenosine + H2O <=> Adenine + 5-Methylthio-D-ribose (R01401, EC 3.2.2.9). Catalysed by adenosylhomocysteine nucleosidase: mtnN (FLM49_09685).
  S-Adenosyl-L-homocysteine => S-Ribosyl-L-homocysteine. S-Adenosyl-L-homocysteine + H2O <=> S-Ribosyl-L-homocysteine + Adenine (R00194, EC 3.2.2.9). Catalysed by adenosylhomocysteine nucleosidase: mtnN.
